D-galactose 6-phosphate degradation in Streptococcus ferus

Class: Carbohydrate metabolism. Proteins placed by automatic annotation (unreviewed entries).

Sub-pathway: D-tagatose 6-phosphate from D-galactose 6-phosphate
Step 1 of 1: galactose-6-phosphate isomerase (EC 5.3.1.26). Genes: lacA (NCTC12278_00088, A0A2X3VHJ4), lacB (NCTC12278_00089, A0A2X3VUU8)
  aldehydo-D-galactose 6-phosphate = keto-D-tagatose 6-phosphate [RHEA:13033]
